Organism: Pollutimonas harenae. Proteins placed by automatic annotation (unreviewed entries).

Sub-pathway: glycine from L-threonine
Step 1 of 2: L-threonine 3-dehydrogenase (EC 1.1.1.103). Genes: tdh (H0A62_04650, A0A853GRU9)
  L-threonine + NAD(+) = (2S)-2-amino-3-oxobutanoate + NADH + H(+) [RHEA:13161]
Step 2 of 2: glycine C-acetyltransferase (EC 2.3.1.29). Genes: kbl (H0A62_04645, A0A853GVT8)
  glycine + acetyl-CoA = (2S)-2-amino-3-oxobutanoate + CoA [RHEA:20736]

Pathway: L-threonine degradation via oxydo-reductase pathway (amino-acid degradation) in Pollutimonas harenae.
